L-histidine biosynthesis in Paraclostridium benzoelyticum

Class: Amino-acid biosynthesis. Proteins placed by automatic annotation (unreviewed entries).

Sub-pathway: L-histidine from 5-phospho-alpha-D-ribose 1-diphosphate
Step 8 of 9: histidinol-phosphatase (EC 3.1.3.15). Genes: VN21_00055 (A0A0M3DL05)
  L-histidinol phosphate + H2O = L-histidinol + phosphate [RHEA:14465]
